A KEGG organism pathway
Organism: Elizabethkingia ursingii (Prokaryotes > Bacteria > Bacteroidota > Elizabethkingia)
The steps and any description are KEGG's general ones. This genome's genes are matched to them by orthology.

[Genes]
- BBD34_07795: 5-formyltetrahydrofolate cyclo-ligase [K01934; EC 6.3.3.2]
- BBD34_06405: dihydrofolate reductase [K00287; EC 1.5.1.3]
- glyA (BBD34_05970): serine hydroxymethyltransferase [K00600; EC 2.1.2.1]
- BBD34_12730: thymidylate synthase [K00560; EC 2.1.1.45]
- BBD34_07345: methionine synthase [K00548; EC 2.1.1.13]
- BBD34_07350: 5-methyltetrahydrofolate--homocysteine methyltransferase [K00548; EC 2.1.1.13]

Name of this pathway: Folate transport and metabolism - Elizabethkingia ursingii
KEGG pathway ego04981
Class: Organismal Systems > Digestive system
